A KEGG organism pathway
Organism: Salinispora arenicola (Prokaryotes > Bacteria > Actinomycetota > Salinispora)
Genes are placed on KEGG's reference pathway by orthology. The organism may not use every step.

[Reactions]
* L-Lysine => N6-Hydroxy-L-lysine. L-Lysine + Oxygen + NADPH + H+ <=> N6-Hydroxy-L-lysine + NADP+ + H2O (R00448, EC 1.14.13.59). Catalysed by lysine N6-hydroxylase: Sare_0571, Sare_1046, Sare_2739.
* O-Phospho-L-serine => N-[(2S)-2-Amino-2-carboxyethyl]-L-glutamate. O-Phospho-L-serine + L-Glutamate <=> N-[(2S)-2-Amino-2-carboxyethyl]-L-glutamate + Orthophosphate (R11705, EC 2.5.1.140). Catalysed by N-(2-amino-2-carboxyethyl)-L-glutamate synthase: Sare_0366.

Name of this pathway: Biosynthesis of various other secondary metabolites - Salinispora arenicola
KEGG pathway saq00997
Class: Metabolism > Biosynthesis of other secondary metabolites
